# Glucagon signaling pathway - Carlito syrichta (Philippine tarsier)
KEGG pathway csyr04922
Organism: Carlito syrichta (Philippine tarsier) (Eukaryotes > Animals > Mammals > Primates)
Projected from a reference pathway through KEGG orthologs, so not all of it need apply to this organism.
Class: Organismal Systems > Endocrine system

[Interactions and regulation (reference wiring, genes placed by orthology)]
  AKT1/AKT2/103254239 [AKT] activates PDE3B.
  PDE3B inhibits 3',5'-Cyclic AMP.
  3',5'-Cyclic AMP activates PRKACB/PRKACA.
  PRKACB/PRKACA activates CREB1 group (CREB1, ATF2, ATF4, CREB3L3, CREB3L4, CREB3L2, CREB3L1, CREB3, CREB5), ITPR2/ITPR3/103256992 [ITPR1], PFKFB1 and the complex of PHKA2 group (PHKA2, PHKB, PHKG2, PHKG1) + CALML4 group (CALML4, CALML6, 103250483 [CALM], 103252808 [CALM], 103255950 [CALM], 103257967 [CALM], 103261438 [CALM], 103268605 [CALM]) by phosphorylation.
  PRKACB/PRKACA inhibits SIK2, GYS1/GYS2 and PKM by phosphorylation.
  PRKACB/PRKACA indirectly activates PPP4R3B/PPP4R3A/PPP4C and PRKAA1 group (PRKAA1, PRKAA2, PRKAB2, PRKAB1, PRKAG3, PRKAG1, PRKAG2).
  CREB1 group changes state to CREB1 group.
  PPP4R3B/PPP4R3A/PPP4C inhibits CRTC2 by dephosphorylation.
  CRTC2 changes state to CRTC2.
  SIK2 inhibits CRTC2 by phosphorylation.
  PRKAA1 group inhibits ACACA/ACACB by phosphorylation.
  The complex of PHKA2 group + CALML4 group activates PYGM/PYGL/PYGB by phosphorylation.
  The complex of CREB1 group + CRTC2 + EP300/CREBBP induces expression of PPARGC1A, SIK1, G6PC3/G6PC1/G6PC2, PCK1/PCK2 and CPT1B/103250067 [CPT1A]/103249234 [CPT1C].
  PPARGC1A changes state to PPARGC1A.
  SIK1 inhibits CRTC2 by phosphorylation.
  GCG activates GCGR.
  GCGR activates 103251768 [GNAS]/103255823 [GNAS] and 103258399 [GNAQ].
  103258399 [GNAQ] activates PLCB1 group (PLCB1, PLCB4, PLCB2, PLCB3).
  PLCB1 group activates D-myo-Inositol 1,4,5-trisphosphate.
  D-myo-Inositol 1,4,5-trisphosphate activates ITPR2/ITPR3/103256992 [ITPR1].
  103251768 [GNAS]/103255823 [GNAS] activates ADCY2.
  ADCY2 activates 3',5'-Cyclic AMP.
  Calcium cation activates CAMK2B group (CAMK2B, CAMK2A, CAMK2G, CAMK2D) and PPP3CA group (PPP3CA, PPP3CC, PPP3CB, PPP3R2, PPP3R1).
  PPP3CA group activates CRTC2 by dephosphorylation.
  CAMK2B group indirectly activates FOXO1 by phosphorylation.
  FOXO1 changes state to FOXO1.
  The complex of PPARGC1A + PPARA induces expression of G6PC3/G6PC1/G6PC2, PCK1/PCK2 and CPT1B/103250067 [CPT1A]/103249234 [CPT1C].
  The complex of PPARGC1A + FOXO1 induces expression of G6PC3/G6PC1/G6PC2, PCK1/PCK2 and CPT1B/103250067 [CPT1A]/103249234 [CPT1C].
  Malonyl-CoA inhibits CPT1B/103250067 [CPT1A]/103249234 [CPT1C].
  PRMT1 activates FOXO1.
  beta-D-Fructose 2,6-bisphosphate activates PFKP/PFKL/PFKM.
  beta-D-Fructose 2,6-bisphosphate inhibits FBP1/FBP2/103274254 [FBP].

[Genes]
  103254060: L-lactate dehydrogenase A-like 6A [K00016; EC 1.1.1.27]
  LDHAL6A (103263028): LOW QUALITY PROTEIN: L-lactate dehydrogenase A-like 6A [K00016; EC 1.1.1.27]
  103263030: L-lactate dehydrogenase C chain [K00016; EC 1.1.1.27]
  LDHA (103265123): L-lactate dehydrogenase A chain isoform X2 [K00016; EC 1.1.1.27]
  LDHB (103268276): L-lactate dehydrogenase B chain isoform X1 [K00016; EC 1.1.1.27]
  103274775: L-lactate dehydrogenase A chain-like [K00016; EC 1.1.1.27]
  103256059: pyruvate dehydrogenase E1 component subunit alpha, testis-specific form, mitochondrial isoform X1 [K00161; EC 1.2.4.1]
  PDHA1 (103265992): pyruvate dehydrogenase E1 component subunit alpha, somatic form, mitochondrial isoform X1 [K00161; EC 1.2.4.1]
  PDHB (103260877): pyruvate dehydrogenase E1 component subunit beta, mitochondrial isoform X2 [K00162; EC 1.2.4.1]
  PYGM (103250521): glycogen phosphorylase, muscle form isoform X2 [K00688; EC 2.4.1.1]
  PYGL (103259612): glycogen phosphorylase, liver form [K00688; EC 2.4.1.1]
  PYGB (103271156): glycogen phosphorylase, brain form isoform X1 [K00688; EC 2.4.1.1]
  GYS1 (103256235): glycogen [starch] synthase, muscle [K00693; EC 2.4.1.11]
  GYS2 (103268275): glycogen [starch] synthase, liver isoform X1 [K00693; EC 2.4.1.11]
  PFKP (103254767): ATP-dependent 6-phosphofructokinase, platelet type [K00850; EC 2.7.1.11]
  PFKL (103258747): ATP-dependent 6-phosphofructokinase, liver type [K00850; EC 2.7.1.11]
  PFKM (103271763): ATP-dependent 6-phosphofructokinase, muscle type isoform X2 [K00850; EC 2.7.1.11]
  PHKG2 (103264376): phosphorylase b kinase gamma catalytic chain, liver/testis isoform [K00871; EC 2.7.11.19]
  PHKG1 (103272711): phosphorylase b kinase gamma catalytic chain, skeletal muscle/heart isoform [K00871; EC 2.7.11.19]
  PKM (103249802): pyruvate kinase PKM isoform X1 [K00873; EC 2.7.1.40]
  G6PC3 (103255595): glucose-6-phosphatase 3 isoform X1 [K01084; EC 3.1.3.9]
  G6PC1 (103270700): glucose-6-phosphatase [K01084; EC 3.1.3.9]
  G6PC2 (103275441): glucose-6-phosphatase 2 isoform X1 [K01084; EC 3.1.3.9]
  PCK1 (103256569): phosphoenolpyruvate carboxykinase, cytosolic [GTP] [K01596; EC 4.1.1.32]
  PCK2 (103272256): phosphoenolpyruvate carboxykinase [GTP], mitochondrial isoform X1 [K01596; EC 4.1.1.32]
  PGAM2 (103259594): phosphoglycerate mutase 2 [K01834; EC 5.4.2.11]
  103262926: LOW QUALITY PROTEIN: phosphoglycerate mutase 1-like [K01834; EC 5.4.2.11]
  PGAM1 (103264843): phosphoglycerate mutase 1 [K01834; EC 5.4.2.11]
  ACACB (103274926): LOW QUALITY PROTEIN: acetyl-CoA carboxylase 2 [K01946; EC 6.4.1.2, 6.3.4.14, 2.1.3.15]
  103250483: calmodulin-like isoform X3 [K02183]
  103252808: calmodulin isoform X1 [K02183]
  103255950: calmodulin-like [K02183]
  103257967: calmodulin-like [K02183]
  103261438: calmodulin-like [K02183]
  CALML4 (103264241): LOW QUALITY PROTEIN: calmodulin-like protein 4 [K02183]
  103268605: calmodulin isoform X3 [K02183]
  CALML6 (103274844): calmodulin-like protein 6 [K02183]
  FBP1 (103274033): fructose-1,6-bisphosphatase 1 [K03841; EC 3.1.3.11]
  FBP2 (103274034): fructose-1,6-bisphosphatase isozyme 2 [K03841; EC 3.1.3.11]
  103274254: fructose-1,6-bisphosphatase 1-like [K03841; EC 3.1.3.11]
  PRKACB (103253311): cAMP-dependent protein kinase catalytic subunit beta isoform X2 [K04345; EC 2.7.11.11]
  PRKACA (103266092): cAMP-dependent protein kinase catalytic subunit alpha [K04345; EC 2.7.11.11]
  PPP3CA (103263669): serine/threonine-protein phosphatase 2B catalytic subunit alpha isoform isoform X1 [K04348; EC 3.1.3.16]
  PPP3CC (103265906): serine/threonine-protein phosphatase 2B catalytic subunit gamma isoform isoform X1 [K04348; EC 3.1.3.16]
  PPP3CB (103266637): serine/threonine-protein phosphatase 2B catalytic subunit beta isoform isoform X1 [K04348; EC 3.1.3.16]
  ATF4 (103267309): cyclic AMP-dependent transcription factor ATF-4 isoform X2 [K04374]
  ATF2 (103264952): cyclic AMP-dependent transcription factor ATF-2 isoform X1 [K04450]
  103254239: RAC-gamma serine/threonine-protein kinase [K04456; EC 2.7.11.1]
  AKT1 (103257728): LOW QUALITY PROTEIN: RAC-alpha serine/threonine-protein kinase [K04456; EC 2.7.11.1]
  AKT2 (103263958): RAC-beta serine/threonine-protein kinase [K04456; EC 2.7.11.1]
  EP300 (103271980): histone acetyltransferase p300 [K04498; EC 2.3.1.48]
  CREBBP (103273679): CREB-binding protein isoform X1 [K04498; EC 2.3.1.48]
  CAMK2B (103259587): calcium/calmodulin-dependent protein kinase type II subunit beta [K04515; EC 2.7.11.17]
  CAMK2A (103263365): calcium/calmodulin-dependent protein kinase type II subunit alpha isoform X2 [K04515; EC 2.7.11.17]
  CAMK2G (103271500): calcium/calmodulin-dependent protein kinase type II subunit gamma [K04515; EC 2.7.11.17]
  CAMK2D (103274919): calcium/calmodulin-dependent protein kinase type II subunit delta isoform X1 [K04515; EC 2.7.11.17]
  GCGR (103262782): glucagon receptor [K04583]
  103251768: neuroendocrine secretory protein 55 [K04632]
  103255823: guanine nucleotide-binding protein G(s) subunit alpha isoform X1 [K04632]
  103258399: guanine nucleotide-binding protein G(q) subunit alpha [K04634]
  103256992: inositol 1,4,5-triphosphate receptor type 1 [K04958]
  ITPR2 (103261167): inositol 1,4,5-trisphosphate receptor type 2 [K04959]
  ITPR3 (103269243): inositol 1,4,5-trisphosphate receptor type 3 [K04960]
  GCG (103256182): glucagon [K05259]
  PLCB1 (103257479): 1-phosphatidylinositol 4,5-bisphosphate phosphodiesterase beta-1 isoform X1 [K05858; EC 3.1.4.11]
  PLCB4 (103261218): 1-phosphatidylinositol 4,5-bisphosphate phosphodiesterase beta-4 isoform X1 [K05858; EC 3.1.4.11]
  PLCB2 (103272341): 1-phosphatidylinositol 4,5-bisphosphate phosphodiesterase beta-2 [K05858; EC 3.1.4.11]
  PLCB3 (103275147): 1-phosphatidylinositol 4,5-bisphosphate phosphodiesterase beta-3 [K05858; EC 3.1.4.11]
  CREB1 (103252293): cyclic AMP-responsive element-binding protein 1 isoform X1 [K05870]
  PPP3R2 (103255431): calcineurin subunit B type 2 [K06268]
  PPP3R1 (110595246): calcineurin subunit B type 1 [K06268]
  PHKA2 (103267894): phosphorylase b kinase regulatory subunit alpha, liver isoform isoform X1 [K07190]
  PHKB (103273144): phosphorylase b kinase regulatory subunit beta [K07190]
  PRKAA1 (103254435): 5'-AMP-activated protein kinase catalytic subunit alpha-1 [K07198; EC 2.7.11.31]
  PRKAA2 (103255089): 5'-AMP-activated protein kinase catalytic subunit alpha-2 [K07198; EC 2.7.11.31]
  PRKAB2 (103266117): 5'-AMP-activated protein kinase subunit beta-2 isoform X1 [K07199]
  PRKAB1 (103271805): 5'-AMP-activated protein kinase subunit beta-1 isoform X1 [K07199]
  PRKAG3 (103261236): 5'-AMP-activated protein kinase subunit gamma-3 [K07200]
  PRKAG1 (103273453): 5'-AMP-activated protein kinase subunit gamma-1 isoform X1 [K07200]
  PRKAG2 (103275297): 5'-AMP-activated protein kinase subunit gamma-2 isoform X3 [K07200]
  FOXO1 (103260494): forkhead box protein O1 [K07201]
  PPARGC1A (103256017): peroxisome proliferator-activated receptor gamma coactivator 1-alpha isoform X1 [K07202]
  PPARA (103250218): peroxisome proliferator-activated receptor alpha [K07294]
  SLC2A1 (103275197): solute carrier family 2, facilitated glucose transporter member 1 [K07299]
  SLC2A2 (103260645): MFS transporter, SP family, solute carrier family 2 (facilitated glucose transporter), member 2 [K07593]
  ADCY2 (103252919): adenylate cyclase type 2 [K08042; EC 4.6.1.1]
  103250067: carnitine O-palmitoyltransferase 1, liver isoform [K08765; EC 2.3.1.21]
  CREB5 (103273492): cyclic AMP-responsive element-binding protein 5 isoform X2 [K09047]
  CREB3L3 (103249547): LOW QUALITY PROTEIN: cyclic AMP-responsive element-binding protein 3-like protein 3 [K09048]
  CREB3L4 (103252136): cyclic AMP-responsive element-binding protein 3-like protein 4 [K09048]
  CREB3L2 (103257302): cyclic AMP-responsive element-binding protein 3-like protein 2 [K09048]
  CREB3L1 (103263755): cyclic AMP-responsive element-binding protein 3-like protein 1 [K09048]
  CREB3 (103265465): cyclic AMP-responsive element-binding protein 3 isoform X1 [K09048]
  ACACA (103269374): acetyl-CoA carboxylase 1 [K11262; EC 6.4.1.2, 6.3.4.14, 2.1.3.15]
  SIRT1 (103264607): NAD-dependent protein deacetylase sirtuin-1 isoform X1 [K11411; EC 2.3.1.286]
  PRMT1 (103249776): protein arginine N-methyltransferase 1 isoform X1 [K11434; EC 2.1.1.319]
  GCK (103259589): glucokinase isoform X1 [K12407; EC 2.7.1.2]
  PDE3B (103270415): cGMP-inhibited 3',5'-cyclic phosphodiesterase B [K13296; EC 3.1.4.17]
  PPP4C (103274193): serine/threonine-protein phosphatase 4 catalytic subunit isoform X1 [K15423; EC 3.1.3.16]
  SIK2 (103256339): serine/threonine-protein kinase SIK2 [K16311; EC 2.7.11.1]
  CRTC2 (103252138): CREB-regulated transcription coactivator 2 [K16333]
  PPP4R3B (103269641): serine/threonine-protein phosphatase 4 regulatory subunit 3B isoform X1 [K17491]
  PPP4R3A (103275566): serine/threonine-protein phosphatase 4 regulatory subunit 3A [K17491]
  SIK1 (103273541): serine/threonine-protein kinase SIK1 [K19008; EC 2.7.11.1]
  PFKFB1 (103255490): 6-phosphofructo-2-kinase/fructose-2, 6-bisphosphatase 1 isoform X1 [K19028; EC 2.7.1.105, 3.1.3.46]
  CPT1B (103274022): carnitine O-palmitoyltransferase 1, muscle isoform isoform X1 [K19523; EC 2.3.1.21]
  103249234: carnitine O-palmitoyltransferase 1, brain isoform [K19524; EC 2.3.1.21]
